Glycolysis in Hydrogenophilus thermoluteolus TH-1

Genome GCF_003574215.1 (Other_Proteobacteria); 11 of 18 orthologous groups present.

- Glk, Glucokinase (COG0837; EC 2.7.1.2): HPTL_RS09360 (WP_119335740.1, 357 aa)
  D-glucose + ATP = D-glucose 6-phosphate + ADP + H(+)
- Pgi, Glucose-6-phosphate isomerase (COG0166; EC 5.3.1.9): HPTL_RS02520 (WP_119334571.1, 564 aa)
  alpha-D-glucose 6-phosphate = beta-D-fructose 6-phosphate
- PfkA, 6-phosphofructokinase, ATP- or PPi-dependent (COG0205; EC 2.7.1.11;EC 2.7.1.90): HPTL_RS06020 (WP_119335168.1, 412 aa)
  beta-D-fructose 6-phosphate + ATP = beta-D-fructose 1,6-bisphosphate + ADP + H(+); beta-D-fructose 6-phosphate + diphosphate = beta-D-fructose 1,6-bisphosphate + phosphate + H(+)
- RbsK, 6-phosphofructokinase, ribokinase family (COG0524; EC 2.7.1.11): HPTL_RS03825 (WP_197713769.1, 318 aa)
  beta-D-fructose 6-phosphate + ATP = beta-D-fructose 1,6-bisphosphate + ADP + H(+)
- Fba, Fructose bisphosphate aldolase, class II (COG0191; EC 4.1.2.13): HPTL_RS04270 (WP_119334869.1, 348 aa), HPTL_RS04315 (WP_197713778.1, 398 aa)
  beta-D-fructose 1,6-bisphosphate = D-glyceraldehyde 3-phosphate + dihydroxyacetone phosphate
- TpiA, Triosephosphate isomerase (COG0149; EC 5.3.1.1): HPTL_RS06110 (WP_119335184.1, 246 aa)
  D-glyceraldehyde 3-phosphate = dihydroxyacetone phosphate
- GapA, Glyceraldehyde-3-phosphate dehydrogenase (COG0057; EC 1.2.1.12): HPTL_RS04280 (WP_119334871.1, 335 aa)
  D-glyceraldehyde 3-phosphate + phosphate + NAD(+) = (2R)-3-phospho-glyceroyl phosphate + NADH + H(+)
- Pgk, 3-phosphoglycerate kinase (COG0126; EC 2.7.2.3): HPTL_RS04275 (WP_119334870.1, 400 aa)
  (2R)-3-phosphoglycerate + ATP = (2R)-3-phospho-glyceroyl phosphate + ADP
- GpmA, Phosphoglycerate mutase, BPG-dependent (COG0588; EC 5.4.2.11): HPTL_RS06645 (WP_197713619.1, 250 aa)
  (2R)-2-phosphoglycerate = (2R)-3-phosphoglycerate
- Eno, Enolase (COG0148; EC 4.2.1.11): HPTL_RS08120 (WP_119335538.1, 429 aa)
  (2R)-2-phosphoglycerate = phosphoenolpyruvate + H2O
- PykF, Pyruvate kinase (COG0469; EC 2.7.1.40): HPTL_RS04310 (WP_119334876.1, 471 aa)
  pyruvate + ATP = phosphoenolpyruvate + ADP + H(+)
Not found in this genome: Hxk (COG5026), OxdD (COG2140), Pfk2 (COG4809), Fba1 (COG3588), FbaB (COG1830), GpmI (COG0696), ApgM (COG3635)
